Organism: Wenxinia marina DSM 24838. Proteins placed by automatic annotation (unreviewed entries).

Other members. Genes: lspA (Wenmar_01837, A0A0D0NMD8), lspA (Wenmar_00185, A0A0D0PHH5)

Pathway: lipoprotein biosynthesis (signal peptide cleavage) (protein modification) in Wenxinia marina DSM 24838.
